MSH2: predicted functional interactions
Reactome functional interaction network. Organism: Homo sapiens.

MSH2 has a predicted functional interaction (classifier score) with ACTL6A (0.89), AKT1 (0.91), ASPM (0.88), ATM (0.91), ATR (0.93), BARD1 (0.91), BLM (0.95), BRCA1 (0.94), BRCA2 (0.92), BRIP1 (0.94), CDC5L (0.95), CDK2 (0.92), CDK9 (0.93), CHAF1A (0.88), CHEK1 (0.92), CHEK2 (0.91), DDB1 (0.88), DTL (0.94), ERCC4 (0.89), FANCA (0.89), FANCD2 (0.93), FANCI (0.90), FEN1 (0.98), GATA4 (0.91), H2AX (0.92), H3-3A (0.89), HLTF (0.92), HMGB1 (0.89), MCM8 (0.92), MRE11 (0.90), MUTYH (0.90), NBN (0.89), PARP1 (0.94), PMS1 (0.91), POLA1 (0.90), POLD1 (0.88), PRKDC (0.89), RAD21 (0.95), RAD50 (0.93), RAD51 (0.92), RAD9A (0.89), RBBP4 (0.88), RFC1 (0.97), RFC3 (0.94), RFC4 (0.95), RFC5 (0.89), RRM1 (0.91), SFPQ (0.90), SMARCA5 (0.94), SMARCAD1 (0.93), SMC3 (0.93), SSRP1 (0.94), STAT3 (0.89), SUPT16H (0.91), TARDBP (0.92), TIMELESS (0.89), TOP2A (0.95), TOP2B (0.90), TOPBP1 (0.89), TRIM28 (0.95), TRIP13 (0.93), UBA1 (0.88), UBR5 (0.89), USP1 (0.90), WDR76 (0.94), XPA (0.89), XRCC5 (0.94), XRCC6 (0.92).